Dafachronic acid biosynthesis in Nothobranchius furzeri

Class: Steroid hormone biosynthesis. Proteins placed by automatic annotation (unreviewed entries).

Member: cholesterol 7-desaturase (EC 1.14.19.21). Genes: ENSNFUG00015004401.1 (A0A8C6KST6)
  cholesterol + NADPH + O2 + H(+) = 7-dehydrocholesterol + NADP(+) + 2 H2O [RHEA:45024]
  cholesterol + NADH + O2 + H(+) = 7-dehydrocholesterol + NAD(+) + 2 H2O [RHEA:51644]
Member: cholesterol 7-desaturase (EC 1.14.19.21). Genes: ENSNFUG00015004401.1 (A0A8C6KST7)
  cholesterol + NADH + O2 + H(+) = 7-dehydrocholesterol + NAD(+) + 2 H2O [RHEA:51644]
  cholesterol + NADPH + O2 + H(+) = 7-dehydrocholesterol + NADP(+) + 2 H2O [RHEA:45024]
